A KEGG organism pathway
Organism: Rhizorhabdus wittichii RW1 (Prokaryotes > Bacteria > Alphaproteobacteria > Rhizorhabdus)
Derived from the reference map by orthology, which does not show that the pathway is active here.

## Genes
  Swit_3468: DNA-directed RNA polymerase, beta subunit [K03043; EC 2.7.7.6]
  Swit_3467: DNA-directed RNA polymerase, beta' subunit [K03046; EC 2.7.7.6]
  Swit_1326: DNA-directed RNA polymerase, alpha subunit [K03040; EC 2.7.7.6]
  Swit_3528: DNA-directed RNA polymerase, omega subunit [K03060; EC 2.7.7.6]

This pathway is RNA polymerase - Rhizorhabdus wittichii RW1.
KEGG pathway swi03020
Class: Genetic Information Processing > Transcription
